TCA cycle in Tenacibaculum dicentrarchi AY7486TD

Genome GCA_001483385.1 (Bacteroidota); 12 of 16 orthologous groups present.

- GltA, Citrate synthase (COG0372; EC 2.3.3.16): AUW17_04145 (ALU74506.1, 428 aa)
  oxaloacetate + acetyl-CoA + H2O = citrate + CoA + H(+)
- AcnA, Aconitase A (COG1048; EC 4.2.1.3): AUW17_06005 (ALU74846.1, 755 aa)
  citrate = D-threo-isocitrate
- AcnB, Aconitase B (COG1049; EC 4.2.1.3): AUW17_05990 (ALU74843.1, 925 aa)
  citrate = D-threo-isocitrate
- IcdM, Isocitrate dehydrogenase (COG2838; EC 1.1.1.42): AUW17_04470 (ALU74564.1, 741 aa)
  D-threo-isocitrate + NADP(+) = 2-oxoglutarate + CO2 + NADPH
- LeuB, Isocitrate dehydrogenase (COG0473; EC 1.1.1.42): AUW17_05650 (ALU74785.1, 371 aa)
  D-threo-isocitrate + NADP(+) = 2-oxoglutarate + CO2 + NADPH
- SucA, 2-oxoglutarate dehydrogenase complex, dehydrogenase (E1) component (COG0567; EC 1.2.4.2): AUW17_01300 (ALU76069.1, 908 aa)
  N(6)-[(R)-lipoyl]-L-lysyl-[protein] + 2-oxoglutarate + H(+) = N(6)-[(R)-S(8)-succinyldihydrolipoyl]-L-lysyl-[protein] + CO2
- SucD, Succinyl-CoA synthetase, alpha subunit (COG0074; EC 6.2.1.5): AUW17_05035 (ALU74670.1, 295 aa)
  succinate + ATP + CoA = succinyl-CoA + ADP + phosphate
- SucC, Succinyl-CoA synthetase, beta subunit (COG0045; EC 6.2.1.5): AUW17_03510 (ALU74391.1, 398 aa)
  succinate + ATP + CoA = succinyl-CoA + ADP + phosphate
- SdhA, Succinate dehydrogenase, flavoprotein subunit (COG1053; EC 1.3.5.1): AUW17_12560 (ALU76029.1, 670 aa)
  a quinone + succinate = fumarate + a quinol
- SdhB/FrdB, Succinate dehydrogenase, Fe-S protein subunit (COG0479; EC 1.3.5.1): AUW17_12555 (ALU76028.1, 248 aa)
  a quinone + succinate = fumarate + a quinol
- FumC, Fumarase hydratase, class II (COG0114; EC 4.2.1.2): AUW17_04635 (ALU74595.1, 466 aa)
  (S)-malate = fumarate + H2O
- Mdh, Malate dehydrogenase (COG0039; EC 1.1.1.37): AUW17_09825 (ALU75542.1, 308 aa)
  (S)-malate + NAD(+) = oxaloacetate + NADH + H(+)
Not found in this genome: Icd (COG0538), TtdA (COG1951), FumA (COG1838), AllD (COG2055)
